(R)-mevalonate biosynthesis in Halopenitus persicus

Class: Metabolic intermediate biosynthesis. Proteins placed by automatic annotation (unreviewed entries).

Sub-pathway: (R)-mevalonate from acetyl-CoA
Step 3 of 3: hydroxymethylglutaryl-CoA reductase (NADPH) (EC 1.1.1.34). Genes: SAMN05216564_101536 (A0A1H3EPW2)
  (R)-mevalonate + 2 NADP(+) + CoA = (3S)-3-hydroxy-3-methylglutaryl-CoA + 2 NADPH + 2 H(+) [RHEA:15989]
